L-lysine biosynthesis via DAP pathway in Streptomyces fungicidicus

Class: Amino-acid biosynthesis. Proteins placed by automatic annotation (unreviewed entries).

Sub-pathway: (S)-tetrahydrodipicolinate from L-aspartate
Step 1 of 4: aspartate kinase (EC 2.7.2.4). Genes: CNQ36_18795 (A0A494URX2)
  L-aspartate + ATP = 4-phospho-L-aspartate + ADP [RHEA:23776]
Step 2 of 4: aspartate-semialdehyde dehydrogenase (EC 1.2.1.11). Genes: asd (CNQ36_12040, A0A494UMJ9), asd (CNQ36_18800, A0A494V2S3)
  L-aspartate 4-semialdehyde + phosphate + NADP(+) = 4-phospho-L-aspartate + NADPH + H(+) [RHEA:24284]
Step 3 of 4: 4-hydroxy-tetrahydrodipicolinate synthase (EC 4.3.3.7). Genes: dapA (CNQ36_08300, A0A494UY06), dapA (CNQ36_28655, A0A494V848)
  L-aspartate 4-semialdehyde + pyruvate = (2S,4S)-4-hydroxy-2,3,4,5-tetrahydrodipicolinate + H2O + H(+) [RHEA:34171]
Step 4 of 4: 4-hydroxy-tetrahydrodipicolinate reductase (EC 1.17.1.8). Genes: dapB (CNQ36_28635, A0A494V6S6)
  (S)-2,3,4,5-tetrahydrodipicolinate + NADP(+) + H2O = (2S,4S)-4-hydroxy-2,3,4,5-tetrahydrodipicolinate + NADPH + H(+) [RHEA:35331]
  (S)-2,3,4,5-tetrahydrodipicolinate + NAD(+) + H2O = (2S,4S)-4-hydroxy-2,3,4,5-tetrahydrodipicolinate + NADH + H(+) [RHEA:35323]

Sub-pathway: LL-2,6-diaminopimelate from (S)-tetrahydrodipicolinate (succinylase route)
Step 1 of 3: 2,3,4,5-tetrahydropyridine-2,6-dicarboxylate N-succinyltransferase (EC 2.3.1.117). Genes: dapD (CNQ36_08315, A0A494UY35)
  (S)-2,3,4,5-tetrahydrodipicolinate + succinyl-CoA + H2O = (S)-2-succinylamino-6-oxoheptanedioate + CoA [RHEA:17325]

Sub-pathway: DL-2,6-diaminopimelate from LL-2,6-diaminopimelate
Step 1 of 1: diaminopimelate epimerase (EC 5.1.1.7). Genes: dapF (CNQ36_06335, A0A494UZE6), dapF (CNQ36_28920, A0A494V6N1)
  (2S,6S)-2,6-diaminopimelate = meso-2,6-diaminopimelate [RHEA:15393]

Sub-pathway: L-lysine from DL-2,6-diaminopimelate
Step 1 of 1: diaminopimelate decarboxylase (EC 4.1.1.20). Genes: lysA (CNQ36_24375, A0A494UUN1)
  meso-2,6-diaminopimelate + H(+) = L-lysine + CO2 [RHEA:15101]
